Protein glycosylation in Agromyces kandeliae

Class: Protein modification. Proteins placed by automatic annotation (unreviewed entries).

Other members. Genes: GJR97_17660 (A0A6L5R6D0)
